DTDP-L-rhamnose biosynthesis in Sphingobacterium deserti

Class: Carbohydrate biosynthesis. Proteins placed by automatic annotation (unreviewed entries).

Member: dTDP-4-dehydrorhamnose 3,5-epimerase (EC 5.1.3.13). Genes: DI53_1891 (A0A0B8T0R1)
  dTDP-4-dehydro-6-deoxy-alpha-D-glucose = dTDP-4-dehydro-beta-L-rhamnose [RHEA:16969]
Member: dTDP-4-dehydrorhamnose reductase (EC 1.1.1.133). Genes: DI53_1895 (A0A0B8T126), DI53_0869 (A0A0B8T2C3), DI53_1892 (A0A0B8T493)
  dTDP-beta-L-rhamnose + NADP(+) = dTDP-4-dehydro-beta-L-rhamnose + NADPH + H(+) [RHEA:21796]
